Organism: Phyllostachys edulis
Source: MapMan bin assignment (PLAZA 5.0)

Genes assigned to this bin (4):
PH02Gene10108, PH02Gene13993, PH02Gene15708, PH02Gene48268

MapMan bin: Cytoskeleton organisation > microfilament network > actin polymerisation > Arp2/3 actin polymerization initiation complex > component Arp3
Identifier: 20.2.2.1.2
Parent bin: Cytoskeleton organisation > microfilament network > actin polymerisation > Arp2/3 actin polymerization initiation complex
